Protein lipoylation via exogenous pathway in Bacillus yapensis

Class: Protein modification. Proteins placed by automatic annotation (unreviewed entries).

Sub-pathway: protein N(6)-(lipoyl)lysine from lipoate
Step 1 of 2: lipoate--protein ligase (EC 6.3.1.20). Genes: EKG37_11260 (A0A431W7M6)
  L-lysyl-[lipoyl-carrier protein] + (R)-lipoate + ATP = N(6)-[(R)-lipoyl]-L-lysyl-[lipoyl-carrier protein] + AMP + diphosphate + H(+) [RHEA:49288]
